Organism: Hymenobacter setariae. Proteins placed by automatic annotation (unreviewed entries).

Sub-pathway: 1-deoxy-D-xylulose 5-phosphate from D-glyceraldehyde 3-phosphate and pyruvate
Step 1 of 1: 1-deoxy-D-xylulose-5-phosphate synthase (EC 2.2.1.7). Genes: dxs (FNT36_08690, A0A558BYB5)
  D-glyceraldehyde 3-phosphate + pyruvate + H(+) = 1-deoxy-D-xylulose 5-phosphate + CO2 [RHEA:12605]

Pathway: 1-deoxy-D-xylulose 5-phosphate biosynthesis (metabolic intermediate biosynthesis) in Hymenobacter setariae.
